Organism: Brassica rapa FPsc
Source: Brapa_FPscCyc table of 20180702 (computationally predicted pathway/genome database)

Reactions in order:
1. prenyl diphosphate <=> 3-methylbut-3-en-1-yl diphosphate (EC 5.3.3.2)
   enzyme: isopentenyl-diphosphate Δ-isomerase, encoded by Brara.A03864, Brara.C00723, Brara.C03007, Brara.E03561, Brara.G02065, Brara.G03684
2. prenyl diphosphate + 3-methylbut-3-en-1-yl diphosphate => geranyl diphosphate + diphosphate (EC 2.5.1.1)
   enzyme: geranyl diphosphate synthase, encoded by Brara.A00190, Brara.B03004, Brara.C03530, Brara.C03775, Brara.D01424, Brara.E02189, Brara.E02672, Brara.F03517, Brara.H01695, Brara.I01092, Brara.I04518, Brara.K00702, Brara.K01292
3. geranyl diphosphate + 3-methylbut-3-en-1-yl diphosphate => (2E,6E)-farnesyl diphosphate + diphosphate (EC 2.5.1.10)
   enzyme: farnesyl diphosphate synthase, encoded by Brara.A00190, Brara.B03004, Brara.C03530, Brara.C03775, Brara.D01424, Brara.E02189, Brara.E02672, Brara.F03517, Brara.H01695, Brara.I01092, Brara.I04518, Brara.K00702, Brara.K01292
   follows step 1
4. (2E,6E)-farnesyl diphosphate + 3-methylbut-3-en-1-yl diphosphate => geranylgeranyl diphosphate + diphosphate (EC 2.5.1.29)
   enzyme: geranylgeranyl diphosphate synthase, encoded by Brara.A00007, Brara.A00190, Brara.C03530, Brara.C03775, Brara.D01424, Brara.E02189, Brara.E02672, Brara.F01193, Brara.G03590, Brara.H01695, Brara.I01092, Brara.I04518, Brara.K00702, Brara.K01292
5. 2 acetyl-CoA <=> acetoacetyl-CoA + coenzyme A (EC 2.3.1.16, 2.3.1.9)
   enzyme: acetyl-CoA acetyltransferase, encoded by Brara.B03427, Brara.F03025, Brara.I00403, Brara.I02005
6. acetoacetyl-CoA + H2O + acetyl-CoA => H+ + coenzyme A + (S)-3-hydroxy-3-methylglutaryl-CoA (EC 2.3.3.10)
   enzyme: hydroxymethyl glutaryl-CoA synthase, encoded by Brara.B02702, Brara.I02292
7. 2 H+ + 2 NADPH + (S)-3-hydroxy-3-methylglutaryl-CoA <=> 2 NADP+ + coenzyme A + (R)-mevalonate (EC 1.1.1.34)
   enzyme: hydroxymethylglutaryl-CoA reductase, encoded by Brara.B02270, Brara.G00273, Brara.G03447
8. (R)-mevalonate + ATP <=> H+ + (R)-5-phosphomevalonate + ADP (EC 2.7.1.36)
   enzyme: mevalonate kinase, encoded by Brara.B03541, Brara.I00472
9. (R)-5-phosphomevalonate + ATP <=> (R)-mevalonate diphosphate + ADP (EC 2.7.4.2)
   enzyme: phosphomevalonate kinase, encoded by Brara.H00624
10. (R)-mevalonate diphosphate + ATP => phosphate + CO2 + 3-methylbut-3-en-1-yl diphosphate + ADP (EC 4.1.1.33)
   enzyme: diphosphomevalonate decarboxylase, encoded by Brara.D00478, Brara.I03696

Genes (36): Brara.A03864, Brara.C00723, Brara.C03007, Brara.E03561, Brara.G02065, Brara.G03684, Brara.A00190, Brara.B03004, Brara.C03530, Brara.C03775, Brara.D01424, Brara.E02189, Brara.E02672, Brara.F03517, Brara.H01695, Brara.I01092, Brara.I04518, Brara.K00702, Brara.K01292, Brara.A00007, Brara.F01193, Brara.G03590, Brara.B03427, Brara.F03025, Brara.I00403, Brara.I02005, Brara.B02702, Brara.I02292, Brara.B02270, Brara.G00273, Brara.G03447, Brara.B03541, Brara.I00472, Brara.H00624, Brara.D00478, Brara.I03696

This is the pathway superpathway of geranylgeranyldiphosphate biosynthesis I (via mevalonate)

Identifier: PWY-5910
Synonyms: GGPP biosynthesis
Pathway class: Diterpenoid Biosynthesis; Geranylgeranyl Diphosphate Biosynthesis
Sub-pathways: geranylgeranyl diphosphate biosynthesis; trans, trans-farnesyl diphosphate biosynthesis; mevalonate pathway I
Linked pathways: geranylgeranyl diphosphate -> geranylgeranyl diphosphate + a protein that ends with a CaaL sequence => a geranylgeranylated protein that ends with a CaaL sequence + diphosphate -> geranylgeranyl diphosphate + a protein that ends with a CaaL sequence => a geranylgeranylated protein that ends with a CaaL sequence + diphosphate
Evidence in the reference record: computational

Summary (from the reference record of this pathway):
Geranylgeranyl diphosphate (also known as geranylgeranyl pyrophosphate, or GGPP) is a crucial compound involved in the biosynthesis of a number of classes of metabolites and geranylgeranyl diphosphate is also used in posttranslational modifications of proteins (geranylgeranylation) which is important for membrane adhesion as well as the function of some proteins [PMID 11500541, 16183844]. In Arabidopsis, GGPP can be made in the cytosol, via mevalonate (depicted in this pathway), or in the plastid, via MEP, (shown in superpathway of geranylgeranyl diphosphate biosynthesis II (via MEP)). The GGPP made in these different locations has different fates. In plants, cytosolic GGPP is mainly used in the geranylgeranylation of proteins [PMID 12427975]. The GGPP synthesized in the plastids is an intermediate in the biosynthesis of essentail compounds such as chlorophylls, carotenoids, tocopherols, plastoquinones, and gibberellins [PMID 12427975], as well as a variety of secondary metabolites. GGPP may be synthesized from (2E,6E)-farnesyl diphosphate either by dedicated enzymes, such as the farnesyltranstransferase of Saccharomyces cerevisiae S288C, or by the action of polyprenyl transferases such as the solanesyl diphosphate synthase from Rhodobacter capsulatus or octaprenyl diphosphate synthase from Escherichia coli K12. It should be noted that the building blocks for (2E,6E)-farnesyl diphosphate are synthesized in different organisms by different pathways. While most eukaryotes and some bacteria use the mevalonate pathway I, most bacteria, as well as green algae utilize the methylerythritol phosphate pathway I (as described in the two superpathways superpathway of geranylgeranyldiphosphate biosynthesis I (via mevalonate) and superpathway of geranylgeranyl diphosphate biosynthesis II (via MEP)).
